Organism: Cicer arietinum
Source: PlantRegMap
Method: promoter scan with the factor's binding motif, no further support

Genes with the motif in their promoter (2127):
LOC101505835, LOC101494786, LOC101496984, LOC101502440, LOC101495612, LOC101488447, LOC101511817, LOC101491422, LOC101502279, LOC101508917, LOC101498934, LOC105851615, LOC101493506, LOC101488315, LOC101512189, LOC101507530, LOC101499496, LOC101512282, LOC101498015, LOC105852542, LOC101497508, LOC101504762, LOC101514768, LOC101493111, LOC101490466,
LOC101511907, LOC101495030, LOC101512765, LOC101495988, LOC101498140, LOC101493284, LOC101504011, LOC101514598, LOC105851212, LOC101510605, LOC101509963, LOC101500929, LOC101501193, LOC101490641, LOC101505034, LOC101497178, LOC105852126, LOC101504280, LOC101506393, LOC101514346, LOC101500565, LOC101488296, LOC101507696, LOC101501181, LOC101505237,
LOC101490666, LOC101504922, LOC105851083, LOC101488784, LOC101497959, LOC101513710, LOC101506321, LOC101511829, LOC101500149, LOC101504393, LOC101498233, LOC105851834, LOC101493919, LOC105852516, LOC101493696, LOC101489092, LOC101507141, LOC101505037, LOC101496533, LOC101504946, LOC101498485, LOC101509116, LOC101493533, LOC101503255, LOC101510073,
LOC101497561, LOC101496084, LOC101511691, LOC101504821, LOC101509322, LOC101515075, LOC101493382, LOC101493555, LOC101505490, LOC101499315, LOC101496262, LOC101492696, LOC101500653, LOC101491122, LOC101502674, LOC101509448, LOC101506865, LOC101500327, LOC101507188, LOC101505159, LOC101510243, LOC101488343, LOC101492433, LOC101499204, LOC101511090,
LOC101499705, LOC101492389, LOC105851200, LOC101496628, LOC101512425, LOC101503818, LOC101507028, LOC101504847, LOC101504705, LOC101511727, LOC101507376, LOC105853095, LOC105851951, LOC101512532, LOC101515137, LOC101493994, LOC101511089, LOC105851969, LOC101490553, TRNAG-CCC, LOC101490054, LOC101512509, LOC101507077, LOC101506918, LOC101505657,
LOC101501741, LOC101494385, LOC101513965, LOC101500354, LOC101499647, LOC101504350, LOC101500693, LOC101500943, LOC101490259, LOC101509208, LOC101500735, LOC101511196, LOC101493087, LOC101509086, LOC101488621, LOC101494267, LOC101500009, LOC101510361, LOC101496922, LOC101512945, LOC101492964, LOC101513569, LOC101490628, LOC101511753, LOC101510769,
LOC101493517, LOC101514217, LOC101511758, LOC101496689, LOC101512965, LOC101507583, LOC105852225, LOC101491659, LOC101504178, LOC101498699, LOC101502345, LOC101497014, LOC101492048, LOC101498103, LOC101511298, LOC105852777, LOC105851215, LOC101511218, LOC101498737, LOC101508175, LOC101490226, LOC105852743, LOC101499704, LOC101510380, LOC101507990,
LOC101490326, LOC101505278, LOC101507589, LOC105852853, LOC101511611, LOC101510699, LOC101506856, LOC101491451, LOC101493252, LOC101491390, LOC101497185, LOC101500843, LOC101497515, LOC101499361, LOC101493317, LOC105851906, LOC101493456, LOC101511554, LOC101488688, LOC101512277, LOC101502185, LOC105852993, UGT84F2, LOC101498615, LOC101493881,
LOC101510510, LOC101509754, LOC101500678, LOC101494749, LOC101488803, LOC101491965, LOC101494311, LOC101491392, LOC105851976, LOC101494573, LOC101494127, LOC101494870, LOC101512602, LOC101515429, LOC101505811, LOC105852907, LOC101503329, LOC101514106, LOC101496164, LOC101513038, LOC101512181, LOC105851600, LOC101492628, LOC101490361, LOC101497387,
LOC101499692, LOC101513334, LOC101491531, LOC101494369, LOC101494190, LOC101493947, LOC101503615, LOC101508447, LOC101504144, LOC101514076, LOC101514548, LOC105852599, LOC101505221, LOC101497822, LOC101510166, LOC101510307, LOC101505491, LOC101505217, LOC101506179, LOC105851612, LOC101491540, LOC101510737, LOC101511957, LOC101499996, LOC101505442,
LOC101499786, LOC101502632, LOC105852481, LOC101507260, LOC101509912, LOC101506995, LOC105851106, LOC101504661, LOC101494959, LOC101496327, LOC101495326, LOC101514792, LOC105852327, LOC101492187, LOC101490684, LOC101489562, LOC101490244, LOC101493895, LOC101501432, LOC101490441, LOC101495826, LOC101502567, LOC101500797, LOC101491559, LOC101498541,
LOC101504517, LOC101503506, LOC101509655, LOC101493398, LOC101491972, LOC101504524, LOC101502728, LOC105851784, LOC101488961, LOC101515711, LOC101496910, LOC101503282, LOC101490746, LOC101497989, LOC101494124, LOC101491923, LOC101496221, LOC101511641, LOC101494460, LOC101501504, LOC105852864, LOC101502995, LOC101496594, LOC101490748, LOC101511154,
LOC101510136, LOC101515501, LOC101507153, LOC101503212, LOC101504993, LOC101514836, UGT79B24, LOC101502443, LOC101495777, LOC105851248, LOC101493747, LOC101494389, LOC101494131, LOC101511283, LOC101495551, LOC101490486, LOC101496955, LOC101495015, LOC101499756, LOC101498187, LOC101499617, LOC105851085, LOC105852220, LOC105852041, LOC101513212,
LOC101504020, LOC101513585, LOC101509567, LOC101511321, LOC105851869, LOC101512652, LOC101502231, LOC101506673, LOC101503096, LOC101515789, LOC101507308, LOC101511557, LOC101489122, LOC105851147, LOC101511905, LOC101494857, LOC101503260, LOC101507264, LOC101499100, LOC101488848, LOC105852761, LOC101497601, LOC101496445, LOC105851259, LOC101510719,
LOC101509249, LOC101503548, LOC101504359, LOC101505836, LOC101493633, LOC105852103, LOC101505840, LOC101515601, LOC101509003, LOC101510468, LOC101493635, LOC101507710, LOC101513289, LOC101506249, LOC101509790, LOC101488309, LOC105853093, LOC101515306, LOC101499063, LOC101496233, LOC101502545, LOC101490093, LOC101492669, LOC101505313, LOC105852502,
LOC101489771, LOC101503153, LOC101503210, LOC101496156, LOC101491492, LOC105852004, LOC101491926, LOC101507797, LOC101493166, LOC101495535, LOC101488580, LOC101492595, LOC105852566, LOC101496019, LOC105851896, LOC101510154, LOC101515586, LOC101501185, LOC101512635, LOC101488541, LOC105852380, LOC101514998, LOC101500968, LOC101501984, LOC105851496,
LOC101495687, LOC101495384, LOC101488953, LOC101507857, LOC101492585, LOC101509731, LOC101512990, LOC105851716, LOC101513483, LOC105852882, LOC101489654, LOC101495434, LOC101511025, LOC101503122, LOC101502137, LOC101514704, LOC101509122, LOC101513633, LOC101501373, LOC101505974, LOC101489585, LOC101495519, LOC101515503, LOC105853090, LOC101498795,
LOC101499600, LOC101499363, LOC101510873, LOC101497581, LOC101502879, LOC101492265, LOC101503222, LOC101495036, atpH, LOC101512127, LOC101496105, LOC101495831, LOC101489618, LOC101494895, LOC101506052, LOC101505279, LOC101500988, LOC101497520, LOC101500292, LOC101509273, LOC105852915, LOC101499023, LOC105852434, LOC101508025, LOC101511258,
LOC101501296, LOC101503729, LOC101508136, LOC101499030, LOC101494709, LOC101498408, LOC101509519, LOC105852221, LOC101491429, LOC101499298, LOC101507569, LOC105852473, LOC101504874, LOC101509683, LOC101489572, LOC101499267, LOC101505420, LOC101501751, LOC101501739, LOC105851324, LOC101511966, LOC101512454, LOC101501241, LOC101507064, LOC101506908,
LOC101489087, LOC101494261, LOC101512484, LOC101493705, LOC101490638, LOC101500827, LOC101504728, LOC101505563, LOC105852247, LOC101506657, LOC101505812, TRNAV-CAC, LOC101508703, LOC101496355, LOC101515648, LOC101501686, LOC101501689, LOC101506639, LOC101501169, LOC101496143, LOC101509755, LOC101496712, LOC101493117, LOC101490809, LOC101494521,
LOC101512364, LOC101492065, LOC101492083, LOC101506630, LOC101495881, LOC101502058, LOC101501928, LOC101503350, LOC101508455, LOC101499095, LOC101501832, LOC101512758, LOC101506597, LOC101502126, LOC101489312, LOC101509769, LOC101494741, LOC101501222, LOC101495763, LOC101507547, LOC101507809, LOC101494596, LOC101514107, LOC101493718, LOC101499189,
LOC101508736, LOC101493420, LOC101492728, LOC101500215, LOC101489831, LOC101496766, LOC101515328, LOC101511419, LOC101514978, LOC101494890, LOC101496464, LOC101503489, LOC101500316, LOC101509675, LOC105852703, LOC101491599, LOC101512077, LOC101495276, LOC101501943, LOC101513620, LOC101490431, LOC101509522, LOC101499328, LOC101496652, LOC101502021,
LOC101509456, LOC101515717, LOC101493047, LOC101511816, LOC105852900, LOC101497954, LOC101499987, LOC101504214, LOC101503837, LOC101509565, LOC101512522, LOC105852034, LOC101500414, LOC101497747, LOC101514064, LOC101489057, LOC101509283, LOC101510156, LOC101515002, LOC101492160, LOC101493279, LOC101511350, LOC101488818, LOC101515368, LOC101499114,
LOC101498377, LOC101504811, LOC101508950, LOC101513163, LOC101505541, LOC101494610, LOC105851404, LOC101497886, LOC101506429, LOC101490220, LOC101507580, LOC101490472, LOC101498281, LOC101515009, LOC101499348, LOC101494283, LOC101510812, LOC101507330, LOC101513175, LOC101493356, LOC101497570, LOC101503862, LOC101499321, LOC101489792, LOC101499171,
LOC105852805, LOC101511057, LOC101508772, LOC101493851, LOC101498232, LOC101501421, LOC101489332, LOC101503574, LOC105852615, LOC101512638, LOC101496513, LOC101493597, LOC101490539, LOC101503135, LOC101502195, LOC101503009, LOC101514950, LOC105851755, LOC101513442, LOC101504516, LOC101499742, LOC101504886, LOC101501879, LOC101501684, LOC101504793,
LOC105851811, LOC101497080, LOC101496862, LOC101492564, LOC101489037, LOC101491518, LOC101501483, LOC101494365, LOC101498135, LOC101513976, LOC101503626, LOC101488850, LOC101492971, LOC101510632, LOC101512091, LOC101488930, LOC101491788, LOC101506984, LOC105851275, LOC101508954, LOC101499764, LOC101511869, LOC101506401, LOC105853058, LOC101497235,
LOC105851567, LOC101495880, LOC101490598, LOC101515105, LOC101498961, LOC101503008, LOC101497467, LOC101495457, LOC101488813, LOC101496287, LOC101506114, LOC105851570, LOC101511477, LOC101506989, LOC101513534, LOC101504085, LOC101508270, LOC101502981, LOC101505116, LOC101507926, LOC101495864, LOC101505149, LOC101512152, LOC101511636, LOC101508124,
LOC105851232, LOC105852099, LOC101511575, LOC101500182, LOC101504289, LOC101491676, LOC101492281, LOC101495433, LOC101498481, LOC101498113, LOC101498479, LOC105851559, LOC101490797, LOC101502544, LOC101497373, LOC101513863, LOC101509657, LOC101489964, LOC101510684, LOC101502484, LOC101504019, LOC101514622, LOC101495359, LOC101494268, LOC101500785,
LOC101501143, LOC101506216, LOC101508702, LOC101504640, LOC101493039, LOC105852842, LOC101491801, LOC105852262, LOC101489974, LOC101495428, LOC101507469, LOC101500567, LOC105851360, LOC101502607, LOC101492549, LOC101501569, LOC101501760, LOC101495868, LOC105853123, LOC101514175, LOC101506384, LOC101515432, LOC101515217, LOC105851046, LOC101491304,
LOC101513302, LOC101503240, LOC101502324, LOC105852724, LOC101492052, LOC101508624, LOC101509737, LOC101494756, LOC101512878, LOC101507733, LOC105852351, LOC101511953, rpl14, LOC101508885, LOC101498942, LOC101510776, LOC101505710, LOC105851515, LOC101489112, LOC101513488, LOC101515776, LOC101510467, LOC101505689, LOC101500032, LOC105852631,
LOC101497125, LOC105851238, LOC101503521, LOC101499745, LOC101505379, LOC101503340, LOC101506544, LOC101506308, LOC101504010, LOC101505084, LOC101497555, LOC101500351, LOC101511720, LOC101492399, LOC101515441, LOC101500134, LOC101496497, LOC101504210, LOC101504910, LOC105853132, LOC101497237, LOC101490950, LOC101498401, LOC105851641, LOC101514491,
LOC101496341, LOC101507882, LOC101496995, LOC101513723, LOC101505526, LOC101499323, LOC101490330, LOC105852353, LOC101508274, LOC101494615, LOC101503498, LOC101513149, LOC101498657, LOC101502160, LOC101507746, LOC101503082, LOC101497191, LOC105851436, LOC101505002, LOC105852557, LOC101509602, LOC105851597, LOC101503306, LOC101505146, LOC101514595,
LOC101498514, LOC105852160, LOC101503487, LOC101497672, LOC101510270, LOC101515667, LOC101507954, LOC101495721, LOC101502518, LOC101513986, LOC101489043, LOC101511325, LOC101514669, LOC101501192, LOC101512261, LOC105851555, LOC101512082, LOC101491742, LOC101495645, LOC101508235, LOC101491442, LOC101499894, LOC101488938, LOC101506337, LOC101504965,
LOC101491870, LOC101497309, LOC101493077, LOC101501999, LOC101494989, UGT73P7, LOC105852778, LOC101495663, LOC101489081, LOC101493654, LOC101492622, LOC101513336, LOC101502000, LOC101498904, LOC101504733, LOC101503607, LOC101515088, LOC101496448, LOC101492657, LOC101499488, LOC101499007, LOC105851260, LOC105851169, LOC105851285, LOC101513329,
LOC101513361, LOC101501207, LOC101491584, LOC101505267, LOC101510098, LOC101502064, LOC101503174, LOC101499055, LOC101500971, LOC105852324, LOC105852066, LOC101493155, LOC101511944, LOC101498188, LOC101506454, LOC101489902, LOC101494945, LOC101506816, LOC101514952, LOC101498688, LOC101504903, LOC101512329, LOC101510608, LOC101495531, LOC101490106,
LOC101513951, LOC101494664, LOC101494396, LOC101503113, LOC101501897, LOC101493337, LOC101500577, LOC101495330, LOC101498957, LOC101509482, LOC101505399, LOC101510277, LOC101511192, LOC101505982, LOC101490831, LOC101509413, LOC101513879, LOC101488747, LOC101508533, LOC101506549, LOC101495792, LOC101508364, LOC101492788, LOC101514973, LOC101513943,
LOC105852337, LOC101489361, LOC101514040, LOC101495788, LOC101491995, LOC105851233, LOC101504767, LOC101499337, LOC101493784, LOC101492360, LOC101500684, LOC101511007, LOC101495657, LOC101507844, LOC101499275, LOC101489072, LOC101507247, LOC105852317, LOC101512677, LOC101498272, LOC105853012, LOC101498256, LOC101507388, LOC101488358, LOC101507941,
LOC101499700, LOC101494287, TRNAI-AAU, LOC101505112, LOC101514597, LOC101512385, LOC101507754, LOC101489260, LOC101490258, LOC101497405, LOC105853017, LOC101510013, LOC101501892, LOC101492774, LOC105853089, LOC101497420, LOC101490978, LOC101510610, LOC101490430, LOC101507042, LOC101496685, LOC101488775, LOC101500077, LOC101509736, LOC101514894,
LOC101502599, LOC101496904, LOC101501302, LOC101502525, LOC101495393, LOC101498555, LOC101509583, LOC101508953, LOC105852512, LOC101500184, LOC101503072, LOC101499592, LOC101504383, LOC105852762, LOC101511134, LOC105851316, LOC101501240, LOC101515505, LOC101489625, LOC101493363, LOC101495466, LOC101511180, LOC101508370, LOC101503131, LOC101508635,
LOC101507133, LOC101488772, LOC101502107, LOC101500737, LOC101510599, LOC101491208, LOC101496560, LOC101503673, LOC101495891, LOC105852540, LOC101510331, LOC101497408, LOC101492706, LOC101494721, LOC101497569, LOC101492556, LOC105852330, LOC101500782, LOC101509459, LOC101499355, LOC101508023, LOC101493436, LOC101507163, LOC101503654, LOC101507647,
LOC101500525, LOC101509389, LOC101511656, LOC101503287, LOC101511749, LOC101514706, LOC105852951, LOC101504135, LOC101498765, LOC101496240, LOC101494219, LOC105852564, LOC101492880, LOC101497809, LOC101493711, LOC101510268, LOC101515292, LOC101511072, LOC101502547, LOC101499887, LOC101499485, LOC101502175, LOC101499046, LOC101511381, LOC101505754,
LOC105851791, LOC101515413, LOC101508351, LOC101507890, LOC101503921, LOC101501471, LOC101508281, LOC101502718, LOC101491010, LOC101495220, LOC101493015, LOC101513896, LOC101501290, LOC101492799, LOC101491076, LOC105853107, LOC101503569, LOC101500615, LOC101502949, LOC101492910, LOC101496845, LOC101499202, LOC101504040, LOC101503191, LOC101496927,
LOC101497787, LOC101491057, LOC101514274, LOC101513765, LOC101508897, LOC101496462, LOC105852750, LOC101509342, LOC101511600, LOC101506009, LOC101508201, LOC101503781, LOC101509970, LOC101494210, LOC101491583, LOC105851135, LOC101509051, LOC101509987, LOC101514283, LOC101494905, LOC101503201, LOC101498987, LOC101512257, LOC101507181, LOC101504987,
LOC101494547, LOC101488863, LOC105852668, LOC105851649, LOC101515430, LOC105851443, LOC101509873, LOC101507650, LOC101489781, LOC101498139, LOC101501987, LOC101499081, LOC101509788, LOC101509622, LOC101513699, LOC101502618, LOC105851701, LOC101500691, LOC105852779, LOC101492698, LOC101507892, LOC105852275, LOC101496823, LOC101510535, LOC101508121,
LOC101506021, LOC101507074, LOC101496147, LOC101507729, LOC101515367, LOC101508503, LOC105852770, LOC101502723, LOC101495487, LOC101514775, LOC101500321, LOC101503780, LOC101499515, LOC101509159, LOC105851401, LOC101508255, LOC105851298, LOC101489566, LOC101499523, LOC101497243, LOC101509437, LOC101490420, LOC101499381, LOC101500002, LOC101498791,
LOC101510972, LOC101500268, LOC101493261, LOC101492668, LOC105851440, LOC101508929, LOC101491440, LOC101499259, LOC101489223, LOC101488484, LOC101503993, LOC105853020, UGT92G3, LOC101506270, LOC101495760, LOC101514207, LOC101488383, LOC101501333, LOC101509746, LOC101488395, LOC101503434, LOC101506069, LOC101505629, LOC101505447, LOC101515634,
LOC101507847, LOC105852591, LOC105852936, LOC101492743, LOC105852739, LOC101513653, LOC105852844, LOC101493458, LOC101488605, LOC101497900, LOC105852028, LOC101490710, LOC101496542, LOC101506901, LOC101509576, LOC101511080, LOC101491936, LOC101513341, LOC101506689, LOC101515547, LOC105851886, LOC101508315, LOC105852042, LOC101498068, LOC101509985,
LOC101504684, LOC101499813, LOC105851740, LOC101508838, LOC101503051, LOC101510036, LOC101500721, LOC101507542, LOC101489261, LOC101506765, LOC101511893, LOC105851195, LOC101513198, LOC101514720, LOC101513401, LOC101509732, LOC105852754, LOC101511529, LOC101497526, LOC101503939, UGT85K8, LOC105851255, LOC101495473, LOC101502261, LOC101514434,
LOC101513980, LOC101493973, LOC101495983, LOC101505889, LOC101490571, LOC101495104, LOC101507100, LOC101488945, LOC101502263, LOC101501925, LOC101511175, LOC101501223, LOC101510836, LOC101491553, LOC101493735, LOC101491509, LOC101509652, LOC105851156, LOC101500703, LOC101493431, LOC101498200, LOC101489477, LOC101501712, LOC101507985, LOC101488968,
LOC101498222, LOC101505180, LOC101495646, LOC105851367, LOC101512443, LOC105851439, LOC101489151, LOC105851891, LOC101511868, LOC101503619, LOC101492605, LOC101496501, LOC101510360, LOC101488617, LOC101508307, LOC101511485, LOC101502825, LOC101498916, LOC101490929, LOC101495285, LOC101496551, LOC101509441, LOC101513599, LOC101505038, LOC101510078,
LOC101491987, LOC101511338, LOC101505615, LOC101489641, LOC101513467, LOC101500535, LOC101499659, LOC101511438, LOC101508277, LOC101490414, LOC101501251, LOC101494623, LOC101506844, LOC101497399, LOC101497507, LOC101493519, LOC101500552, LOC101512787, LOC101504741, LOC101491079, LOC101496755, LOC101503092, LOC101515424, LOC101507473, LOC101500348,
LOC105853131, LOC101509870, LOC101497254, LOC101512651, LOC101488453, LOC101509617, LOC101513436, LOC101497182, LOC101493239, LOC105851274, LOC101510247, LOC101508913, LOC101498434, LOC101498008, LOC101506260, LOC101498563, LOC101500274, LOC101494529, LOC101495084, TRNAG-UCC, LOC101508074, LOC101491007, LOC101495659, LOC101498021, LOC101510083,
LOC101496649, LOC101510835, LOC105852894, LOC101514845, LOC101503352, LOC101494467, LOC105851997, LOC101492207, LOC101500357, LOC101503901, LOC101498177, LOC105852861, LOC101495811, LOC105851096, LOC101512500, LOC101515397, LOC101500176, LOC101514552, LOC101515561, LOC101496827, LOC101497409, LOC101512142, LOC101488971, LOC101515381, LOC101495974,
LOC101510034, LOC101499900, LOC101497781, LOC101494498, LOC101515084, LOC101491464, LOC101492877, LOC101491396, LOC101494667, LOC105852508, LOC101496247, LOC101506177, LOC101500733, LOC101513712, LOC101497190, LOC101505000, LOC101509750, LOC101495741, LOC101498091, LOC101509823, LOC105852142, LOC101511236, LOC101496218, LOC101504954, LOC101491637,
LOC101495585, LOC101506601, LOC101499490, LOC105851488, LOC101493321, LOC101491041, LOC105851883, LOC101490551, LOC101496316, LOC101500244, LOC101493479, LOC101490301, LOC101505879, LOC101499464, LOC105852904, LOC101499864, LOC101506927, LOC101488356, LOC101514526, LOC105851421, LOC101515163, LOC101506149, LOC101507603, LOC101489143, LOC101493124,
LOC101504057, TRNAH-GUG, LOC101507536, LOC101509265, LOC105852237, LOC101493697, LOC101507287, LOC101504985, LOC105852767, LOC101497395, LOC101494018, LOC101509380, LOC101505890, LOC105852620, LOC101492527, LOC101509661, LOC101489534, LOC101515246, LOC101514612, LOC101515315, LOC101500049, LOC101491598, LOC101492859, LOC101491329, LOC101507300,
LOC101506656, LOC101491994, LOC101502799, LOC101511432, LOC105852752, LOC101505078, LOC101497343, LOC101492219, LOC101504914, LOC101490951, LOC101488381, LOC101505187, LOC101498746, LOC101497361, LOC101491036, LOC101508355, LOC101511306, LOC101514480, LOC105852243, LOC101498322, LOC101499420, LOC105852035, LOC105852649, LOC101510826, LOC105852644,
LOC101507056, LOC101507858, LOC101509514, LOC101511437, LOC101513475, LOC105851874, LOC101507722, LOC101508337, LOC101507956, LOC101497824, LOC101488526, LOC101512229, LOC105852242, LOC101488730, LOC101503423, LOC101493987, LOC101513454, LOC101512245, LOC101492023, LOC101488536, LOC101507770, LOC101505570, LOC105852382, LOC101502673, LOC101495083,
LOC101507921, LOC105851079, LOC101495809, LOC101509833, LOC101508227, LOC101505774, LOC101507228, LOC101489352, LOC101503106, LOC101510430, LOC101497914, LOC101491164, LOC105851422, LOC101506063, LOC101508663, LOC101504124, LOC101491887, LOC101510682, LOC101494914, LOC101511128, LOC101508016, LOC101503086, LOC101494111, LOC101504301, LOC105851527,
LOC101499708, LOC101513191, LOC101505289, LOC101501747, LOC101500479, LOC101507447, LOC101506909, LOC101506641, LOC101498695, LOC101512794, LOC101493618, LOC105851775, LOC105851136, LOC101496454, LOC101496148, LOC101507389, LOC101497892, LOC101511592, LOC101504016, LOC101511336, LOC101495690, LOC101501298, LOC101497088, LOC105851206, LOC101489007,
LOC101492168, LOC101515508, LOC101507218, LOC101496250, LOC101489704, LOC101512668, LOC101512987, LOC101507512, LOC101497265, LOC101510079, LOC101505092, LOC101515200, LOC101502892, LOC101500288, LOC101499105, LOC101497860, LOC101500397, LOC101513404, LOC101510889, LOC101488927, LOC101515254, LOC101510148, LOC101488326, LOC101510449, LOC101495307,
LOC101497345, LOC101508849, LOC101514940, LOC101505535, LOC105852757, LOC101492962, LOC101504499, LOC101492541, LOC101497937, LOC101511450, LOC101509185, LOC105851506, LOC101511245, LOC101501729, LOC101507380, LOC101494144, LOC101488470, LOC101497212, LOC101514047, LOC101492153, LOC101490876, LOC101514634, LOC101513498, LOC101491485, LOC101499714,
LOC101502542, LOC101514498, LOC101505683, LOC101493822, LOC101496010, LOC101490624, LOC101495248, LOC105851689, LOC101509668, LOC101501536, LOC101505571, LOC105852413, LOC101491706, LOC101509314, LOC101495463, LOC101495038, LOC101512976, LOC101490021, LOC101495257, LOC101495905, LOC101494217, LOC101489225, LOC101504168, LOC101496846, LOC101495133,
LOC101494733, LOC101503264, LOC101509868, LOC101505744, LOC101492218, LOC101491072, LOC101496574, LOC101494307, LOC101504625, LOC101505614, LOC101490987, LOC101513821, LOC101511609, LOC101501082, LOC101496726, LOC101511504, LOC101497667, LOC101507965, LOC105851077, LOC101499150, LOC101509071, LOC101504335, LOC101504531, LOC101498193, LOC101498370,
LOC101496645, LOC101495311, LOC101492416, LOC105852309, LOC101491893, LOC101489430, LOC101499677, LOC101498065, LOC101491820, LOC101508488, LOC101496864, LOC101488240, LOC101503056, LOC101498405, LOC101498670, LOC101512163, LOC101489410, LOC105852017, LOC101496820, LOC101515159, LOC101504577, LOC101492734, LOC101494300, LOC101492617, LOC101511301,
LOC101509829, LOC101488600, LOC101513944, LOC101491192, LOC101512064, LOC101508439, LOC101490448, LOC101507499, LOC101490804, LOC101508129, LOC101490278, LOC101507375, LOC101491975, LOC101507752, LOC101490286, LOC101490990, LOC101509779, LOC101498960, LOC101511632, LOC101490215, LOC101505534, LOC101503943, LOC101496798, LOC101514288, RS3A,
LOC101512844, LOC101513304, LOC101505073, LOC101503254, LOC101513795, LOC101492493, LOC101492761, LOC101508435, LOC101492406, LOC101490810, LOC101497159, LOC101492807, LOC105852910, LOC101488694, LOC101507277, LOC105852522, LOC101501087, LOC101493843, LOC101488736, LOC101515726, LOC101492226, LOC101505228, LOC101502421, LOC101509137, LOC101496842,
LOC101505349, LOC101498137, LOC101506541, LOC101508122, LOC101512771, LOC101502708, LOC101496848, LOC105851962, LOC101504759, LOC101509019, LOC101503021, LOC101515496, LOC101490530, LOC101513614, LOC101513628, LOC101504801, LOC101510920, LOC101510780, LOC101512914, LOC101510000, LOC101505507, LOC101512198, LOC101505942, LOC101509115, LOC105852517,
LOC101503011, LOC101511408, LOC101510410, LOC101500307, LOC101492927, LOC101510074, LOC101508328, LOC101490659, LOC101492604, LOC101506493, LOC101494968, LOC101490528, LOC101501979, LOC101501995, LOC101499274, LOC101498364, LOC105852140, LOC101506700, LOC101491324, LOC101488385, LOC101512207, LOC101491243, LOC101494840, LOC101510149, LOC101493707,
LOC101493978, LOC101501551, LOC101504067, LOC101498430, LOC101493008, LOC101506509, LOC101508240, LOC101492921, LOC101498441, LOC101505898, LOC101498881, LOC101500055, LOC101489870, LOC101497068, LOC101495414, LOC101495866, LOC101508225, LOC101492188, LOC101509959, LOC101491751, LOC101512517, LOC101500859, LOC101491096, LOC101502086, LOC101514188,
LOC101493322, LOC101500783, LOC101502541, LOC101504483, LOC105852299, LOC101492387, LOC101514371, LOC101488843, LOC101489783, LOC101506917, LOC105851731, LOC101502048, LOC101514428, LOC101508719, LOC101489738, LOC101502816, LOC101488793, LOC101512654, LOC101501991, LOC101514250, LOC101509429, LOC101493196, LOC101514724, TRNAG-GCC, LOC101489319,
LOC101498016, LOC101499865, LOC101513892, LOC101507617, LOC101507883, LOC101500993, LOC101513081, LOC101498940, LOC101505251, LOC101511851, LOC101489723, LOC101491590, LOC101493577, LOC105852437, LOC101508130, LOC101492138, LOC101490469, LOC101501597, LOC101495246, LOC105852886, LOC101507863, LOC101515487, LOC105851801, LOC101490543, LOC101495018,
LOC101500864, LOC105852287, LOC101509220, LOC101509279, LOC101508140, LOC101491335, LOC105852490, LOC101506277, LOC101502439, LOC101495110, LOC105851630, LOC101508661, LOC101502777, LOC101510294, LOC101493872, LOC101493793, LOC101500252, LOC101497331, LOC105851369, LOC101491947, LOC101492084, LOC101494639, LOC101509841, LOC101501040, LOC101495286,
LOC101501859, LOC101490320, LOC101489358, LOC101511294, LOC101491475, LOC101499469, LOC101496985, LOC101511380, LOC101508826, LOC101510724, LOC101506720, LOC105851710, LOC101493040, LOC101512971, LOC101493787, LOC105852357, LOC101491151, LOC101507492, LOC101512959, LOC101499010, LOC101490803, LOC101512656, LOC101508204, LOC101499118, LOC105852157,
LOC101505597, LOC101488636, LOC101492355, LOC101498462, LOC101508349, LOC101502933, LOC101497035, LOC101505053, LOC105851720, LOC105852841, LOC101514722, LOC101494567, LOC101512447, LOC101513625, LOC101512941, LOC101495149, LOC105852457, LOC101501929, LOC101488987, LOC101494954, LOC101505587, LOC101499512, LOC105852667, LOC101506158, LOC101493594,
LOC101499712, LOC101506803, LOC101496013, LOC101502426, LOC101496161, LOC101504029, LOC101515120, LOC101492660, LOC101490117, LOC101511257, LOC101494076, LOC101506812, LOC101497540, LOC101504900, LOC101495503, LOC101494929, LOC101488281, LOC101506085, LOC105852798, LOC101502924, LOC101510591, LOC101501733, LOC101498801, LOC101502310, LOC101494334,
LOC101490507, LOC101490725, LOC101492687, LOC101498338, LOC101508396, LOC101509291, LOC101507896, LOC105851536, LOC101497337, LOC101494706, LOC105851223, LOC101499289, LOC101513063, LOC101497087, LOC105852528, LOC101491300, LOC101509716, LOC101508690, LOC101507712, LOC101505901, LOC101499260, LOC101496214, LOC101496975, LOC101512888, LOC101514381,
LOC101488587, LOC101500879, LOC101506847, LOC101496764, LOC101508226, LOC105852442, LOC101497217, LOC101508428, LOC101504924, LOC101511499, LOC101509341, LOC101492768, LOC101499697, LOC101513411, LOC101494581, LOC101495327, LOC101503478, LOC101508741, LOC101495369, LOC101513164, LOC101501799, LOC101513574, LOC105852639, LOC101510222, LOC101494666,
LOC101515689, LOC101499971, LOC105853117, LOC105851121, LOC101503875, LOC101501170, LOC101515007, LOC101502598, LOC101499054, LOC101495469, LOC101502266, LOC101514305, LOC105853133, LOC101506520, LOC101488984, LOC101501086, LOC101488411, LOC101491486, LOC101503280, LOC101506825, LOC101493476, LOC101508629, LOC101502214, LOC101506055, LOC101514620,
LOC105852018, LOC101502748, LOC105853122, LOC101504437, LOC101504873, LOC101492692, LOC101513592, LOC101514725, LOC101513956, LOC101500789, LOC101513631, LOC101505218, LOC105852089, LOC105852574, LOC101512381, LOC101503927, LOC105852588, LOC101493383, LOC101489669, LOC101500927, LOC101491533, LOC101498938, LOC101514353, LOC101512960, LOC101505169,
LOC105851762, LOC101515467, LOC101511284, LOC101496606, LOC101489455, LOC101510523, LOC101500569, LOC101501514, LOC101506420, LOC105851134, LOC101492678, LOC101496696, LOC101497101, LOC101515774, LOC101512410, LOC105852143, LOC101506725, LOC101510516, LOC101490471, LOC101503293, LOC101488713, LOC101510348, LOC101513016, LOC101510038, LOC101512019,
LOC101515403, LOC105852488, LOC101512537, LOC101511265, LOC101504199, LOC101490791, LOC101495373, LOC101492276, LOC101489175, LOC101510592, LOC101505599, LOC101507955, LOC101502341, LOC101491861, LOC101490053, LOC101499683, LOC101493850, LOC105853025, LOC101499801, LOC101505659, LOC101495350, LOC101495703, LOC101505259, LOC101493948, LOC101491673,
LOC101493187, LOC101500824, LOC105852432, LOC105852475, LOC105851348, LOC101502919, LOC101495869, LOC101498062, LOC101498634, LOC101496511, LOC105851217, LOC101510359, LOC101508320, LOC101499160, LOC101496274, LOC101507781, LOC101499575, LOC101508419, LOC101496034, LOC101494101, LOC101513578, LOC101501108, LOC101490741, LOC105853097, LOC101498673,
LOC101492851, LOC101495475, LOC101495280, LOC105852692, LOC101509544, LOC101509105, LOC101514624, LOC101513728, LOC101500120, LOC101506175, LOC101502192, LOC101493465, LOC101514327, LOC101496664, LOC101506165, LOC101494399, LOC101492516, LOC101514355, LOC101503075, LOC101501657, LOC101495137, LOC101499136, LOC101514770, LOC101510738, LOC101502206,
LOC101492411, LOC101509135, LOC101492525, LOC101501450, LOC101508005, LOC101502957, LOC101488706, LOC101492911, LOC101496313, LOC101511047, LOC101494561, LOC101507545, LOC105852127, LOC101490270, LOC101505124, LOC105851610, LOC101498132, LOC101493975, LOC105852601, LOC101501515, LOC101511299, LOC101492430, LOC101512983, LOC101497186, LOC101490982,
LOC101494040, LOC101503483

Regulon: LOC101497710 targets
Product: ethylene-responsive transcription factor 7-like
